L-serine biosynthesis in Thiohalobacter thiocyanaticus

Class: Amino-acid biosynthesis. Proteins placed by automatic annotation (unreviewed entries).

Sub-pathway: L-serine from 3-phospho-D-glycerate
Step 1 of 3: phosphoglycerate dehydrogenase (EC 1.1.1.95); 2-oxoglutarate reductase (EC 1.1.1.399). Genes: FOKN1_2185 (A0A1Z4VT30), D6C00_14110 (A0A426QMJ4)
  (2R)-3-phosphoglycerate + NAD(+) = 3-phosphooxypyruvate + NADH + H(+) [RHEA:12641]
  (R)-2-hydroxyglutarate + NAD(+) = 2-oxoglutarate + NADH + H(+) [RHEA:49612]
Step 2 of 3: phosphoserine transaminase (EC 2.6.1.52). Genes: serC (FOKN1_2186, A0A1Z4VSU1), serC (D6C00_14105, A0A426QMP8)
  O-phospho-L-serine + 2-oxoglutarate = 3-phosphooxypyruvate + L-glutamate [RHEA:14329]
  4-(phosphooxy)-L-threonine + 2-oxoglutarate = (R)-3-hydroxy-2-oxo-4-phosphooxybutanoate + L-glutamate [RHEA:16573]
